L-phenylalanine biosynthesis in Marinomonas balearica

Class: Amino-acid biosynthesis. Proteins placed by automatic annotation (unreviewed entries).

Sub-pathway: phenylpyruvate from prephenate
Step 1 of 1: prephenate dehydratase (EC 4.2.1.51). Genes: DFP79_1121 (A0A4R6MF46)
  prephenate + H(+) = 3-phenylpyruvate + CO2 + H2O [RHEA:21648]
Step 1 of 1: prephenate dehydratase (EC 4.2.1.51); chorismate mutase (EC 5.4.99.5). Genes: DFP79_0643 (A0A4R6ME10)
  prephenate + H(+) = 3-phenylpyruvate + CO2 + H2O [RHEA:21648]
  chorismate = prephenate [RHEA:13897]
